Galactose metabolism in Sphingobacterium nematocida

Class: Carbohydrate metabolism. Proteins placed by automatic annotation (unreviewed entries).

Member: UDP-glucose--hexose-1-phosphate uridylyltransferase (EC 2.7.7.12). Genes: SAMN05660841_01727 (A0A1T5D1F9)
  alpha-D-galactose 1-phosphate + UDP-alpha-D-glucose = alpha-D-glucose 1-phosphate + UDP-alpha-D-galactose [RHEA:13989]
Member: UDP-glucose 4-epimerase (EC 5.1.3.2). Genes: SAMN05660841_02789 (A0A1T5ETI6)
  UDP-alpha-D-glucose = UDP-alpha-D-galactose [RHEA:22168]
